Biotin biosynthesis in Hankyongella ginsenosidimutans W1-2-3

Genome GCF_005144965.1 (Alphaproteobacteria); 4 of 8 orthologous groups present.

- UbiE, Ubiquinone/menaquinone biosynthesis C-methylase UbiE/MenG (COG2226): E6W36_RS04095 (WP_222873838.1, 244 aa), E6W36_RS07365 (WP_222874212.1, 203 aa), E6W36_RS13715 (WP_222872950.1, 230 aa), E6W36_RS17395 (WP_246047997.1, 144 aa)
- BioF, 7-keto-8-aminopelargonate synthetase (COG0156; EC 2.3.1.47): E6W36_RS01080 (WP_222873484.1, 410 aa)
- BioA, Adenosylmethionine-8-amino-7-oxononanoate aminotransferase (COG0161; EC 2.6.1.62): E6W36_RS20115 (WP_281277582.1, 242 aa), E6W36_RS20120 (WP_281277409.1, 241 aa)
- BirA2, Biotin-protein ligase (COG0340; EC 6.3.4.15): E6W36_RS01610 (WP_246047961.1, 122 aa), E6W36_RS01615 (WP_222873548.1, 100 aa)
Not found in this genome: CypX (COG2124), BioW (COG1424), BioD (COG0132), BioB (COG0502)
